Clusters of the STRING functional association network
Organism: Corchorus olitorius

Calcineurin B-like, and NAF domain: COLO4_35109, COLO4_34514, COLO4_30648, COLO4_27555, COLO4_23844, COLO4_18792, COLO4_16759, COLO4_15762, COLO4_10717, COLO4_06687
Mixed, incl. 30S ribosomal protein, and Ribosomal protein S21: COLO4_32025, COLO4_26047, COLO4_23485, COLO4_21992, COLO4_20183, COLO4_13921, COLO4_10860, COLO4_04089
Calcineurin B-like, and Cation/H+ exchanger, CPA1 family: COLO4_35109, COLO4_30648, COLO4_27555, COLO4_18792, COLO4_16759
Transmembrane ascorbate ferrireductase activity, and Copper-dependent monooxygenases, DOMON domain: COLO4_27595, COLO4_19732, COLO4_19728, COLO4_19307, COLO4_07857
Mitochondrial calcium ion transport, and AAA-type ATPase, N-terminal domain: COLO4_38259, COLO4_36929, COLO4_35964, COLO4_35699, COLO4_35735, COLO4_33405, COLO4_31158, COLO4_30485, COLO4_29285, COLO4_26374, COLO4_26257, COLO4_26114, COLO4_25973, COLO4_25286, COLO4_25175, COLO4_25176, COLO4_24743, COLO4_24282, COLO4_24156, COLO4_23139, COLO4_22348, COLO4_22347, COLO4_22025, COLO4_22021, COLO4_22022, COLO4_22026, COLO4_22023, COLO4_22019, COLO4_22020, COLO4_21595, COLO4_21069, COLO4_20350, COLO4_20349, COLO4_20351, COLO4_20348, COLO4_19750, COLO4_19749, COLO4_18899, COLO4_18900, COLO4_18548, COLO4_16827, COLO4_16000, COLO4_15006, COLO4_14779, COLO4_14391, COLO4_14172, COLO4_12243, COLO4_11915, COLO4_11234, COLO4_10971, COLO4_07926, COLO4_07179, COLO4_06256, COLO4_05318, COLO4_05316, COLO4_05160, COLO4_04974, COLO4_04927, COLO4_04929, COLO4_04841
Mitochondrial calcium ion transport, and AAA-type ATPase, N-terminal domain: COLO4_38259, COLO4_36929, COLO4_35964, COLO4_35699, COLO4_35735, COLO4_33405, COLO4_30485, COLO4_29285, COLO4_26374, COLO4_26257, COLO4_26114, COLO4_25973, COLO4_25286, COLO4_25175, COLO4_25176, COLO4_24743, COLO4_24282, COLO4_24156, COLO4_23139, COLO4_22348, COLO4_22347, COLO4_22025, COLO4_22021, COLO4_22022, COLO4_22026, COLO4_22023, COLO4_21595, COLO4_21069, COLO4_20350, COLO4_20349, COLO4_20351, COLO4_20348, COLO4_19750, COLO4_19749, COLO4_18899, COLO4_18900, COLO4_18548, COLO4_16827, COLO4_16000, COLO4_15006, COLO4_14779, COLO4_14391, COLO4_14172, COLO4_12243, COLO4_11915, COLO4_11234, COLO4_10971, COLO4_07926, COLO4_07179, COLO4_06256, COLO4_05318, COLO4_04974, COLO4_04927, COLO4_04929, COLO4_04841
Mitochondrial calcium ion transport, and AAA-type ATPase, N-terminal domain: COLO4_38259, COLO4_36929, COLO4_35964, COLO4_35699, COLO4_35735, COLO4_33405, COLO4_30485, COLO4_29285, COLO4_26374, COLO4_26114, COLO4_25973, COLO4_25286, COLO4_25175, COLO4_25176, COLO4_24743, COLO4_24282, COLO4_24156, COLO4_23139, COLO4_22348, COLO4_22347, COLO4_22021, COLO4_22026, COLO4_21595, COLO4_21069, COLO4_20350, COLO4_20349, COLO4_20351, COLO4_19750, COLO4_19749, COLO4_18899, COLO4_18900, COLO4_18548, COLO4_16827, COLO4_16000, COLO4_15006, COLO4_14779, COLO4_14391, COLO4_14172, COLO4_12243, COLO4_11915, COLO4_11234, COLO4_10971, COLO4_07926, COLO4_07179, COLO4_06256, COLO4_05318, COLO4_04974, COLO4_04927, COLO4_04929, COLO4_04841
Mitochondrial calcium ion transport: COLO4_38259, COLO4_36929, COLO4_35964, COLO4_35699, COLO4_35735, COLO4_33405, COLO4_30485, COLO4_29285, COLO4_26374, COLO4_26114, COLO4_25973, COLO4_25286, COLO4_25175, COLO4_25176, COLO4_24743, COLO4_24282, COLO4_24156, COLO4_23139, COLO4_22348, COLO4_22347, COLO4_22021, COLO4_22026, COLO4_21595, COLO4_21069, COLO4_20350, COLO4_19750, COLO4_19749, COLO4_18899, COLO4_18900, COLO4_18548, COLO4_15006, COLO4_14779, COLO4_14391, COLO4_14172, COLO4_12243, COLO4_11915, COLO4_11234, COLO4_10971, COLO4_07926, COLO4_07179, COLO4_05318, COLO4_04974, COLO4_04927, COLO4_04929, COLO4_04841
Mitochondrial calcium ion transport: COLO4_38259, COLO4_35964, COLO4_35699, COLO4_35735, COLO4_30485, COLO4_29285, COLO4_26374, COLO4_26114, COLO4_25973, COLO4_25286, COLO4_25175, COLO4_24743, COLO4_24282, COLO4_24156, COLO4_23139, COLO4_22348, COLO4_22347, COLO4_22021, COLO4_22026, COLO4_21595, COLO4_21069, COLO4_20350, COLO4_19750, COLO4_19749, COLO4_18899, COLO4_18900, COLO4_18548, COLO4_15006, COLO4_14779, COLO4_14391, COLO4_14172, COLO4_12243, COLO4_11234, COLO4_10971, COLO4_07926, COLO4_07179, COLO4_04974, COLO4_04927, COLO4_04929, COLO4_04841
Mitochondrial calcium ion transport: COLO4_38259, COLO4_35964, COLO4_35699, COLO4_35735, COLO4_30485, COLO4_29285, COLO4_26374, COLO4_26114, COLO4_25286, COLO4_25175, COLO4_24743, COLO4_24282, COLO4_24156, COLO4_21595, COLO4_21069, COLO4_19750, COLO4_19749, COLO4_18899, COLO4_18900, COLO4_18548, COLO4_15006, COLO4_14779, COLO4_14391, COLO4_12243, COLO4_11234, COLO4_10971, COLO4_07179, COLO4_04974, COLO4_04927, COLO4_04929, COLO4_04841
Mitochondrial calcium ion transport: COLO4_38259, COLO4_35964, COLO4_29285, COLO4_26374, COLO4_26114, COLO4_25286, COLO4_25175, COLO4_24743, COLO4_24156, COLO4_21595, COLO4_21069, COLO4_18899, COLO4_18900, COLO4_15006, COLO4_14779, COLO4_14391, COLO4_11234, COLO4_10971, COLO4_07179, COLO4_04927, COLO4_04929, COLO4_04841
Uniplex complex, and Prohibitin: COLO4_35964, COLO4_29285, COLO4_26374, COLO4_26114, COLO4_25286, COLO4_24156, COLO4_21595, COLO4_18899, COLO4_18900, COLO4_15006, COLO4_11234, COLO4_07179, COLO4_04927, COLO4_04841
Prohibitin, and Uniplex complex: COLO4_29285, COLO4_25286, COLO4_21595, COLO4_18900, COLO4_15006, COLO4_04927, COLO4_04841
Uniplex complex, and Prohibitin: COLO4_35964, COLO4_26374, COLO4_26114, COLO4_24156, COLO4_18899, COLO4_11234, COLO4_07179
Peptidase, FtsH, and Stomatin/HflK family: COLO4_38259, COLO4_25175, COLO4_24743, COLO4_21069, COLO4_14779, COLO4_14391
Chloroplast protein-transporting ATPase activity: COLO4_35699, COLO4_30485, COLO4_19750, COLO4_19749, COLO4_04974
Mixed, incl. Prohibitin homologues, and ATPase family associated with various cellular activities (AAA): COLO4_25973, COLO4_22348, COLO4_22347, COLO4_20350, COLO4_07926
Mixed, incl. Calcineurin B-like, and Regulation of nitric oxide metabolic process: COLO4_38274, COLO4_32358, COLO4_29180, COLO4_23939, COLO4_15737, COLO4_11862, COLO4_10718
AMP dimethylallyltransferase activity, and GTPase HflX: COLO4_27568, COLO4_27537, COLO4_26238, COLO4_11627, COLO4_11626, COLO4_09130, COLO4_05460
Mixed, incl. Mitochondrial termination factor repeats, and Ubiquitin carboxyl-terminal hydrolase: COLO4_38541, COLO4_38486, COLO4_38043, COLO4_37132, COLO4_35587, COLO4_35364, COLO4_32867, COLO4_32247, COLO4_31320, COLO4_30760, COLO4_30166, COLO4_29506, COLO4_29507, COLO4_29522, COLO4_28429, COLO4_27993, COLO4_27895, COLO4_23257, COLO4_22011, COLO4_21588, COLO4_21585, COLO4_21136, COLO4_20780, COLO4_20775, COLO4_20784, COLO4_20105, COLO4_19323, COLO4_18117, COLO4_18118, COLO4_17189, COLO4_16982, COLO4_15994, COLO4_15950, COLO4_15951, COLO4_15240, COLO4_14561, COLO4_14370, COLO4_13946, COLO4_13472, COLO4_11053, COLO4_10823, COLO4_10743, COLO4_09269, COLO4_08710, COLO4_08708, COLO4_07898, COLO4_07608, COLO4_07607, COLO4_07605, COLO4_07152, COLO4_06560, COLO4_06148, COLO4_05895, COLO4_05466, COLO4_05401, COLO4_03477, COLO4_02984, COLO4_02961, COLO4_00161
Mixed, incl. Mitochondrial termination factor repeats, and Ubiquitin carboxyl-terminal hydrolase: COLO4_38541, COLO4_38486, COLO4_38043, COLO4_35587, COLO4_35364, COLO4_32867, COLO4_32247, COLO4_31320, COLO4_30760, COLO4_30166, COLO4_29506, COLO4_29507, COLO4_29522, COLO4_28429, COLO4_27993, COLO4_27895, COLO4_23257, COLO4_22011, COLO4_21588, COLO4_21136, COLO4_20780, COLO4_20775, COLO4_20784, COLO4_19323, COLO4_18117, COLO4_18118, COLO4_17189, COLO4_16982, COLO4_15994, COLO4_15950, COLO4_15951, COLO4_15240, COLO4_14561, COLO4_14370, COLO4_13946, COLO4_13472, COLO4_11053, COLO4_10823, COLO4_10743, COLO4_09269, COLO4_08710, COLO4_08708, COLO4_07898, COLO4_07608, COLO4_07605, COLO4_07152, COLO4_06560, COLO4_05466, COLO4_05401, COLO4_03477, COLO4_02984, COLO4_02961, COLO4_00161
Mixed, incl. Mitochondrial termination factor repeats, and Ubiquitin carboxyl-terminal hydrolase: COLO4_38541, COLO4_38486, COLO4_38043, COLO4_35587, COLO4_35364, COLO4_32867, COLO4_32247, COLO4_31320, COLO4_30166, COLO4_29506, COLO4_29507, COLO4_29522, COLO4_28429, COLO4_27993, COLO4_27895, COLO4_23257, COLO4_22011, COLO4_21136, COLO4_20780, COLO4_20784, COLO4_19323, COLO4_18117, COLO4_17189, COLO4_15994, COLO4_15950, COLO4_15951, COLO4_15240, COLO4_14561, COLO4_14370, COLO4_13946, COLO4_13472, COLO4_11053, COLO4_10823, COLO4_10743, COLO4_09269, COLO4_08710, COLO4_08708, COLO4_07898, COLO4_07608, COLO4_07152, COLO4_06560, COLO4_05466, COLO4_05401, COLO4_03477, COLO4_02984, COLO4_02961, COLO4_00161
Mixed, incl. Mitochondrial termination factor repeats, and Ubiquitin carboxyl-terminal hydrolase: COLO4_38043, COLO4_35587, COLO4_35364, COLO4_32867, COLO4_32247, COLO4_31320, COLO4_29506, COLO4_29507, COLO4_29522, COLO4_28429, COLO4_27993, COLO4_27895, COLO4_23257, COLO4_22011, COLO4_21136, COLO4_19323, COLO4_18117, COLO4_17189, COLO4_15994, COLO4_15950, COLO4_15951, COLO4_15240, COLO4_14561, COLO4_14370, COLO4_13946, COLO4_13472, COLO4_11053, COLO4_10823, COLO4_10743, COLO4_09269, COLO4_08710, COLO4_08708, COLO4_07898, COLO4_07608, COLO4_07152, COLO4_06560, COLO4_05466, COLO4_05401, COLO4_03477, COLO4_02984, COLO4_02961, COLO4_00161
Mostly uncharacterized, incl. Ubiquitin carboxyl-terminal hydrolase, and Ribosomal L18 of archaea, bacteria, mitoch. and chloroplast: COLO4_35587, COLO4_35364, COLO4_32247, COLO4_31320, COLO4_29506, COLO4_29507, COLO4_29522, COLO4_28429, COLO4_27895, COLO4_23257, COLO4_22011, COLO4_19323, COLO4_18117, COLO4_17189, COLO4_15994, COLO4_15950, COLO4_15951, COLO4_15240, COLO4_14561, COLO4_14370, COLO4_13946, COLO4_13472, COLO4_11053, COLO4_10823, COLO4_10743, COLO4_09269, COLO4_08710, COLO4_08708, COLO4_07898, COLO4_07152, COLO4_06560, COLO4_05466, COLO4_05401, COLO4_03477, COLO4_02984, COLO4_02961, COLO4_00161
Mixed, incl. Ubiquitin carboxyl-terminal hydrolase, and Ribosomal L18 of archaea, bacteria, mitoch. and chloroplast: COLO4_35587, COLO4_35364, COLO4_32247, COLO4_31320, COLO4_29506, COLO4_29522, COLO4_28429, COLO4_27895, COLO4_23257, COLO4_22011, COLO4_19323, COLO4_17189, COLO4_15950, COLO4_15951, COLO4_14561, COLO4_14370, COLO4_13472, COLO4_11053, COLO4_10823, COLO4_10743, COLO4_09269, COLO4_08710, COLO4_08708, COLO4_07898, COLO4_07152, COLO4_06560, COLO4_05466, COLO4_05401, COLO4_03477, COLO4_02984, COLO4_02961, COLO4_00161
Mixed, incl. Ubiquitin carboxyl-terminal hydrolase, and Ribosomal L18 of archaea, bacteria, mitoch. and chloroplast: COLO4_35587, COLO4_35364, COLO4_31320, COLO4_29506, COLO4_29522, COLO4_27895, COLO4_22011, COLO4_19323, COLO4_17189, COLO4_15950, COLO4_15951, COLO4_14561, COLO4_14370, COLO4_13472, COLO4_11053, COLO4_10823, COLO4_10743, COLO4_08710, COLO4_08708, COLO4_07898, COLO4_07152, COLO4_06560, COLO4_05466, COLO4_05401, COLO4_03477, COLO4_02961, COLO4_00161
Mixed, incl. Ribosomal L18 of archaea, bacteria, mitoch. and chloroplast, and Ubiquitin carboxyl-terminal hydrolase: COLO4_35587, COLO4_35364, COLO4_31320, COLO4_29522, COLO4_27895, COLO4_19323, COLO4_17189, COLO4_15950, COLO4_14561, COLO4_14370, COLO4_11053, COLO4_10823, COLO4_10743, COLO4_08708, COLO4_07898, COLO4_07152, COLO4_05466, COLO4_05401, COLO4_03477, COLO4_02961, COLO4_00161
Mixed, incl. Ribosomal L18 of archaea, bacteria, mitoch. and chloroplast, and PSRP-3/Ycf65 superfamily: COLO4_35587, COLO4_35364, COLO4_31320, COLO4_27895, COLO4_19323, COLO4_17189, COLO4_14561, COLO4_14370, COLO4_10743, COLO4_07898, COLO4_07152, COLO4_05466, COLO4_05401, COLO4_03477, COLO4_02961, COLO4_00161
Mixed, incl. Small ribosomal subunit rRNA binding, and Plastid translation: COLO4_35587, COLO4_35364, COLO4_31320, COLO4_17189, COLO4_14561, COLO4_14370, COLO4_10743, COLO4_05466, COLO4_05401, COLO4_03477, COLO4_02961
Mixed, incl. 30S ribosomal protein, and Ribosomal protein L34: COLO4_35364, COLO4_31320, COLO4_14561, COLO4_14370, COLO4_02961
NAF domain, and Calcineurin B-like: COLO4_30212, COLO4_16957, COLO4_16560, COLO4_11193, COLO4_07742
Protein SODIUM POTASSIUM ROOT DEFECTIVE 1-3/ATX1, and Regulation of cell morphogenesis involved in differentiation: COLO4_22947, COLO4_18433, COLO4_14657, COLO4_11249, COLO4_09671
Protein import into mitochondrial matrix, and Alliinase, C-terminal: COLO4_37262, COLO4_37258, COLO4_34742, COLO4_33150, COLO4_32538, COLO4_31393, COLO4_31210, COLO4_30719, COLO4_28864, COLO4_27950, COLO4_27073, COLO4_27072, COLO4_24359, COLO4_23727, COLO4_22853, COLO4_22795, COLO4_22229, COLO4_21000, COLO4_19068, COLO4_18508, COLO4_16662, COLO4_15303, COLO4_13774, COLO4_13770, COLO4_13751, COLO4_13777, COLO4_13746, COLO4_13752, COLO4_13762, COLO4_13745, COLO4_12437, COLO4_11953, COLO4_11679, COLO4_10843, COLO4_09811, COLO4_09773, COLO4_09731, COLO4_05893, COLO4_05892, COLO4_04799, COLO4_00137
Protein import into mitochondrial matrix, and Alliinase, C-terminal: COLO4_37262, COLO4_37258, COLO4_34742, COLO4_33150, COLO4_32538, COLO4_31393, COLO4_30719, COLO4_27073, COLO4_27072, COLO4_24359, COLO4_23727, COLO4_22229, COLO4_21000, COLO4_19068, COLO4_18508, COLO4_16662, COLO4_15303, COLO4_13774, COLO4_13770, COLO4_13751, COLO4_13777, COLO4_13746, COLO4_13752, COLO4_13762, COLO4_13745, COLO4_12437, COLO4_11953, COLO4_11679, COLO4_10843, COLO4_09811, COLO4_09773, COLO4_09731, COLO4_05893, COLO4_05892, COLO4_04799, COLO4_00137
TIM23 mitochondrial import inner membrane translocase complex, and Allinase: COLO4_37262, COLO4_37258, COLO4_34742, COLO4_30719, COLO4_27073, COLO4_27072, COLO4_24359, COLO4_23727, COLO4_22229, COLO4_21000, COLO4_15303, COLO4_13770, COLO4_13777, COLO4_13746, COLO4_13752, COLO4_13762, COLO4_13745, COLO4_12437, COLO4_11953, COLO4_11679, COLO4_09811, COLO4_09773, COLO4_09731, COLO4_05893, COLO4_05892, COLO4_04799, COLO4_00137
TIM23 mitochondrial import inner membrane translocase complex, and Allinase: COLO4_37258, COLO4_34742, COLO4_30719, COLO4_27073, COLO4_27072, COLO4_24359, COLO4_23727, COLO4_22229, COLO4_21000, COLO4_15303, COLO4_13746, COLO4_13752, COLO4_13762, COLO4_12437, COLO4_11953, COLO4_11679, COLO4_09811, COLO4_09773, COLO4_09731, COLO4_05893, COLO4_05892, COLO4_00137
TIM23 mitochondrial import inner membrane translocase complex, and Protodermal factor 1: COLO4_37258, COLO4_34742, COLO4_30719, COLO4_27073, COLO4_24359, COLO4_23727, COLO4_22229, COLO4_15303, COLO4_13762, COLO4_12437, COLO4_11953, COLO4_11679, COLO4_09811, COLO4_09773, COLO4_09731, COLO4_05893, COLO4_05892
TIM23 mitochondrial import inner membrane translocase complex: COLO4_37258, COLO4_34742, COLO4_30719, COLO4_27073, COLO4_24359, COLO4_22229, COLO4_12437, COLO4_11953, COLO4_09811, COLO4_05892
TIM23 mitochondrial import inner membrane translocase complex: COLO4_37258, COLO4_27073, COLO4_22229, COLO4_11953, COLO4_05892
Protein import into mitochondrial matrix, and Alliinase EGF-like domain: COLO4_23727, COLO4_15303, COLO4_13762, COLO4_11679, COLO4_09773, COLO4_09731, COLO4_05893
